# HSFA6A targets

Organism: Arabidopsis thaliana
Source: PlantRegMap
Method: promoter scan with the factor's binding motif, no further support

Genes with the motif in their promoter (317):
2-Cys Prx B, AAT1, ACA5, ACS4, AGO2, AO1, AT1G02150, AT1G02420, AT1G03230, AT1G05270, AT1G05980, AT1G06923, AT1G07020, AT1G07200, AT1G07280, AT1G09421, AT1G11320, AT1G11730, AT1G12050, AT1G13850, AT1G14910, AT1G16635, AT1G16640, AT1G16840, AT1G18740,
AT1G18910, AT1G18940, AT1G21350, AT1G21529, AT1G23160, AT1G24380, AT1G26400, AT1G29250, AT1G29660, AT1G29810, AT1G30473, AT1G31080, AT1G31130, AT1G32010, AT1G32730, AT1G32920, AT1G36580, AT1G37000, AT1G41820, AT1G45230, AT1G45242, AT1G45403, AT1G48700, AT1G48720, AT1G49940,
AT1G50220, AT1G50659, AT1G50740, AT1G51340, AT1G52191, AT1G55530, AT1G55980, AT1G56165, AT1G59725, AT1G60783, AT1G62510, AT1G62950, AT1G63840, AT1G66300, AT1G67000, AT1G67328, AT1G69250, AT1G73750, AT1G75980, AT1G76840, AT2G01600, AT2G02795, AT2G03565, AT2G05645, AT2G06000,
AT2G10450, AT2G12557, AT2G13547, AT2G15292, AT2G16460, AT2G17020, AT2G17030, AT2G17036, AT2G17070, AT2G21810, AT2G23834, AT2G24513, AT2G24680, AT2G25950, AT2G26970, AT2G27580, AT2G28020, AT2G29360, AT2G29500, AT2G32140, AT2G32160, AT2G32820, AT2G34224, AT2G34230, AT2G34370,
AT2G36690, AT2G36940, AT2G40955, AT2G40960, AT2G43865, AT3G05975, AT3G07090, AT3G08990, AT3G10250, AT3G13680, AT3G14981, AT3G15070, AT3G15080, AT3G15610, AT3G18900, AT3G25750, AT3G26115, AT3G26130, AT3G26510, AT3G27640, AT3G28193, AT3G29690, AT3G32410, AT3G42155, AT3G44430,
AT3G45440, AT3G45851, AT3G46360, AT3G46390, AT3G48220, AT3G50845, AT3G53840, AT3G55795, AT3G55900, AT3G55910, AT4G00320, AT4G04957, AT4G09300, AT4G14300, AT4G14385, AT4G15096, AT4G15545, AT4G15930, AT4G16045, AT4G16460, AT4G19510, AT4G19860, AT4G20930, AT4G21705, AT4G22740,
AT4G23620, AT4G23885, AT4G27380, AT4G27652, AT4G32590, AT4G38290, AT5G01350, AT5G02430, AT5G02811, AT5G03560, AT5G03705, AT5G03710, AT5G03930, AT5G03980, AT5G03990, AT5G04380, AT5G06280, AT5G09910, AT5G10320, AT5G12090, AT5G14020, AT5G14820, AT5G17410, AT5G18340, AT5G19480,
AT5G22390, AT5G23155, AT5G23480, AT5G25280, AT5G25440, AT5G25450, AT5G28560, AT5G32440, AT5G36230, AT5G37130, AT5G37400, AT5G38020, AT5G38190, AT5G40810, AT5G45060, AT5G45170, AT5G45910, AT5G45920, AT5G46170, AT5G46460, AT5G47455, AT5G48480, AT5G48775, AT5G51055, AT5G51740,
AT5G52190, AT5G53720, AT5G54550, AT5G54560, AT5G56570, AT5G56920, AT5G59610, AT5G60963, AT5G61820, AT5G62200, AT5G62730, AT5G65015, AtCDC48B, ATCG00110, ATCSLB05, ATS9, BBX8, BGAL9, BTI1, BTI2, bZIP75, CARA, CB5-A, CDC48, CKS1,
COPT6, cpHsc70-2, Cpn60beta2, Cpn60beta3, CSN5B, CUL2, CXXS2, CYCB2;2, CYCD3;3, CYP72A8, CYP735A1, D2HGDH, DRG1, DRT111, DYW1, emb2444, EMB3131, ER-ANT1, EXO70H4, FBA6, FER2, FLA1, FRS3, GALT1, GC1,
GLB1, GSTU5, HPA1, HSD3, HSF A4A, HSP23.6-MITO, HSP81-2, ICK5, IMPA-5, iPGAM2, KCO3, LGT8, LOS2, LUL2, LWD2, MIR850, NAC069, NF-YC2, NIMIN-3, NLP7, NTMC2T5.2, PANC, PAP19, PARC6, PDLP8,
PEX7, PHB2, PHB6, Phox2, POK1, PRR7, PSK6, PUX5, RABB1a, RALFL10, RANBP1, RGTA2, RHL2, ROC1, ROPGEF9, RPB5E, rps8, RTL3, RUB3, SAUR28, SCRL1, SK18, SK19, SNRK2.3, SOL1,
SOT7, SYN1, TIL2, TIP3;1, TOC75-IV, TPX1, U2B'', U6-1, UBC11, UCNL, UGE2, VIIIB, VIM1, WEB1, WR3, XRCC3, ZAT7

Transcription factor gene: AT5G43840
Family: HSF
Product: heat shock transcription factor A6A
